L-arabinose degradation via L-ribulose in Geodermatophilus aquaeductus

Class: Carbohydrate degradation. Proteins placed by automatic annotation (unreviewed entries).

Sub-pathway: D-xylulose 5-phosphate from L-arabinose (bacterial route)
Step 1 of 3: L-arabinose isomerase (EC 5.3.1.4). Genes: araA (SAMN06273567_10982, A0A521FIL8)
  beta-L-arabinopyranose = L-ribulose [RHEA:14821]
